Purine metabolism in unclassified Ruminococcaceae (metagenomic species pangenome msp_0891)
Subsystem of Gut microbiome atlas model msp_0891, a genome-scale metabolic model of unclassified Ruminococcaceae (metagenomic species pangenome msp_0891). It holds 55 reactions.
The model file names no subsystems; reactions are grouped by the subsystem or pathway that their identifiers have in BiGG, VMH, KEGG or MetaCyc, so a group may be only a fragment of its pathway.

- H2O + ATP → ADP + Phosphate + H+ in the cytosol. ATP phosphohydrolase (protein-secreting) (EC 3.6.1.3, 3.6.1.5, 3.6.1.8, 3.6.1.15, 3.6.3.1, 3.6.3.2, 3.6.3.3, 3.6.3.4, 3.6.3.5, 3.6.3.6, 3.6.3.7, 3.6.3.8, 3.6.3.9, 3.6.3.10, 3.6.3.11, 3.6.3.12, 3.6.3.14, 3.6.3.15, 3.6.3.16, 3.6.3.17, 3.6.3.18, 3.6.3.19, 3.6.3.20, 3.6.3.21, 3.6.3.22, 3.6.3.23, 3.6.3.24, 3.6.3.25, 3.6.3.26, 3.6.3.27, 3.6.3.28, 3.6.3.29, 3.6.3.30, 3.6.3.31, 3.6.3.32, 3.6.3.33, 3.6.3.34, 3.6.3.35, 3.6.3.36, 3.6.3.37, 3.6.3.38, 3.6.3.39, 3.6.3.40, 3.6.3.41, 3.6.3.42, 3.6.3.43, 3.6.3.44, 3.6.3.46, 3.6.3.47, 3.6.3.48, 3.6.3.49, 3.6.3.50, 3.6.3.51, 3.6.3.52, 3.6.3.53, 3.6.4.1, 3.6.4.2, 3.6.4.3, 3.6.4.4, 3.6.4.5, 3.6.4.6, 3.6.4.7, 3.6.4.8, 3.6.4.9, 3.6.4.10, 3.6.4.11, 3.6.1.-), no gene assigned.
- ATP + AMP ⇌ 2 ADP in the cytosol. ATP:AMP phosphotransferase (EC 2.7.4.3), no gene assigned.
- H2O + 2 H+ + Urea → CO2 + 2 NH3 in the cytosol. Urea amidohydrolase (EC 3.5.1.5), no gene assigned.
- H2O + AMP ⇌ ribose-5-phosphate + Adenine in the cytosol. AMP phosphoribohydrolase (EC 3.2.2.4), no gene assigned.
- PRPP + Adenine → PPi + AMP in the cytosol. AMP:pyrophosphate phosphoribosyltransferase (EC 2.4.2.7, 2.4.2.8), no gene assigned.
- H2O + Adenosine ⇌ D-Ribose + Adenine in the cytosol. Adenosine ribohydrolase (EC 3.2.2.1, 3.2.2.7, 3.2.2.8), no gene assigned.
- H2O + Guanosine ⇌ D-Ribose + Guanine in the cytosol. Guanosine ribohydrolase (EC 3.2.2.1, 3.2.2.8), no gene assigned.
- H2O + Inosine ⇌ D-Ribose + HYXN in the cytosol. Inosine ribohydrolase (EC 3.2.2.1, 3.2.2.2, 3.2.2.8), no gene assigned.
- H2O + Xanthosine ⇌ D-Ribose + XAN in the cytosol. Xanthosine ribohydrolase (EC 3.2.2.1, 3.2.2.8), no gene assigned.
- PRPP + XAN → PPi + XMP in the cytosol. XMP:pyrophosphate phosphoribosyltransferase (EC 2.4.2.22, 2.4.2.8), no gene assigned.
- H2O + NAD + IMP ⇌ NADH + H+ + XMP in the cytosol. IMP:NAD+ oxidoreductase (EC 1.1.1.205), no gene assigned.
- ATP + NH3 + XMP ⇌ PPi + AMP + H+ + GMP in the cytosol. Xanthosine-5'-phosphate:ammonia ligase (AMP-forming) (EC 6.3.4.1, 6.3.5.2), no gene assigned.
- ATP + GMP ⇌ ADP + GDP in the cytosol. ATP:(d)GMP phosphotransferase (EC 2.7.4.8), no gene assigned.
- H2O + GMP → Phosphate + H+ + Guanosine in the cytosol. Guanosine 5'-monophosphate phosphohydrolase (EC 3.1.3.5, 3.1.3.5), no gene assigned.
- Phosphate + H+ + Guanosine ⇌ Guanine + Ribose 1-phosphate in the cytosol. guanosine:orthophosphate ribosyltransferase (EC 2.4.2.1, 2.4.2.15), no gene assigned.
- PRPP + Guanine → PPi + GMP in the cytosol. GMP:pyrophosphate phosphoribosyltransferase (EC 2.4.2.7, 2.4.2.8, 2.4.2.22), no gene assigned.
- H2O + H+ + Guanine → NH3 + XAN in the cytosol. Guanine aminohydrolase (EC 3.5.4.3), no gene assigned.
- Phosphate + H+ + Xanthosine ⇌ XAN + Ribose 1-phosphate in the cytosol. Xanthosine:orthophosphate ribosyltransferase (EC 2.4.2.1), no gene assigned.
- Phosphate + H+ + Adenosine ⇌ Adenine + Ribose 1-phosphate in the cytosol. Adenosine:orthophosphate ribosyltransferase (EC 2.4.2.1), no gene assigned.
- Phosphate + H+ + Deoxyadenosine ⇌ Adenine + deoxyribose-1-phosphate in the cytosol. Deoxyadenosine:orthophosphate ribosyltransferase (EC 2.4.2.1, 2.4.2.4), no gene assigned.
- Phosphate + H+ + Deoxyguanosine ⇌ Guanine + deoxyribose-1-phosphate in the cytosol. Deoxyguanosine:orthophosphate ribosyltransferase (EC 2.4.2.1, 2.4.2.4), no gene assigned.
- Phosphate + H+ + Deoxyinosine ⇌ HYXN + deoxyribose-1-phosphate in the cytosol. Deoxyinosine:orthophosphate ribosyltransferase (EC 2.4.2.1, 2.4.2.4), no gene assigned.
- PRPP + HYXN → PPi + IMP in the cytosol. IMP:pyrophosphate phosphoribosyltransferase (EC 2.4.2.8), no gene assigned.
- H2O + IMP ⇌ FAICAR in the cytosol. IMP 1,2-hydrolase (decyclizing) (EC 3.5.4.10), no gene assigned.
- GTP + L-Aspartate + IMP ⇌ Phosphate + GDP + 2 H+ + Adenylosuccinate in the cytosol. IMP:L-aspartate ligase (GDP-forming) (EC 6.3.4.4), no gene assigned.
- Adenylosuccinate ⇌ AMP + Fumarate in the cytosol. N6-(1,2-Dicarboxyethyl)AMP AMP-lyase (EC 4.3.2.2), no gene assigned.
- SAICAR ⇌ Fumarate + AICAR in the cytosol. 1-(5'-Phosphoribosyl)-5-amino-4-(N-succinocarboxamide)-imidazole (EC 4.3.2.2), no gene assigned.
- 10-Formyltetrahydrofolate + AICAR → Tetrahydrofolate + FAICAR in the cytosol. 10-Formyltetrahydrofolate:5'-phosphoribosyl-5-amino-4- (EC 2.1.2.3), no gene assigned.
- Phosphate + H+ + Inosine ⇌ HYXN + Ribose 1-phosphate in the cytosol. inosine:orthophosphate ribosyltransferase (EC 2.4.2.1, 2.4.2.15), no gene assigned.
- H2O + ATP + L-Glutamine + XMP → PPi + AMP + L-Glutamate + H+ + GMP in the cytosol. Xanthosine-5'-phosphate:L-glutamine amido-ligase (AMP-forming) (EC 6.3.5.2), no gene assigned.
- H2O + GTP → PPi + GMP in the cytosol. Guanosine 5'-triphosphate pyrophosphohydrolase (EC 3.6.1.8, 3.6.1.19), no gene assigned.
- ATP + GTP → AMP + Guanosine 5'-triphosphate,3'-diphosphate in the cytosol. ATP:GTP 3'-pyrophosphotransferase (EC 2.7.6.5), no gene assigned.
- GDP + Phosphoenolpyruvate → Pyruvate + GTP in the cytosol. GTP:pyruvate O2-phosphotransferase (EC 2.7.1.40), no gene assigned.
- H2O + ITP → PPi + IMP in the cytosol. Inosine 5'-triphosphate pyrophosphohydrolase (EC 3.6.1.8, 3.6.1.19), no gene assigned.
- H2O + ADPribose → AMP + ribose-5-phosphate in the cytosol. ADPribose ribophosphohydrolase (EC 3.6.1.13), no gene assigned.
- H2O + L-Glutamine + PRPP → PPi + L-Glutamate + 5-Phosphoribosylamine in the cytosol. 5-Phosphoribosylamine:pyrophosphate phosphoribosyltransferase (EC 2.4.2.14), no gene assigned.
- ATP + Glycine + 5-Phosphoribosylamine → ADP + Phosphate + H+ + GAR in the cytosol. 5-Phospho-D-ribosylamine:glycine ligase (ADP-forming) (EC 6.3.4.13), no gene assigned.
- 10-Formyltetrahydrofolate + GAR → H+ + Tetrahydrofolate + N-Formyl-GAR in the cytosol. 10-Formyltetrahydrofolate:5'-phosphoribosylglycinamide (EC 2.1.2.2), no gene assigned.
- H2O + ATP + L-Glutamine + N-Formyl-GAR → ADP + Phosphate + L-Glutamate + H+ + 5'-Phosphoribosylformylglycinamidine in the cytosol. 5'-Phosphoribosylformylglycinamide:L-glutamine amido-ligase (EC 6.3.5.3), no gene assigned.
- ATP + 5'-Phosphoribosylformylglycinamidine ⇌ ADP + Phosphate + H+ + AIR in the cytosol. 2-(Formamido)-N1-(5-phosphoribosyl)acetamidine cyclo-ligase (EC 6.3.3.1), no gene assigned.
- H2O + H+ + Adenosine → NH3 + Inosine in the cytosol. Adenosine aminohydrolase (EC 3.5.4.4), no gene assigned.
- H2O + H+ + Deoxyadenosine → NH3 + Deoxyinosine in the cytosol. Deoxyadenosine aminohydrolase (EC 3.5.4.4), no gene assigned.
- H2O + XTP → PPi + XMP in the cytosol. XTP pyrophosphohydrolase (EC 3.6.1.19), no gene assigned.
- H2O + dITP → PPi + dIMP in the cytosol. 2'-Deoxyinosine-5'-triphosphate pyrophosphohydrolase (EC 3.6.1.19), no gene assigned.
- PRPP + 5-Amino-4-imidazolecarboxyamide → PPi + AICAR in the cytosol. 1-(5'-Phosphoribosyl)-5-amino-4-imidazolecarboxamide:pyrophosphate (EC 2.4.2.7), no gene assigned.
- ATP + L-Aspartate + 5'-Phosphoribosyl-4-carboxy-5-aminoimidazole → ADP + Phosphate + 2 H+ + SAICAR in the cytosol. 1-(5-Phosphoribosyl)-5-amino-4-carboxyimidazole:L-aspartate ligase (EC 6.3.2.6), no gene assigned.
- 5'-Phosphoribosyl-4-carboxy-5-aminoimidazole → H+ + 5-phosphoribosyl-5-carboxyaminoimidazole in the cytosol. 5-carboxyamino-1-(5-phospho-D-ribosyl)imidazole carboxymutase (EC 5.4.99.18), no gene assigned.
- GTP + trdrd → H2O + dGTP + trdox in the cytosol. Ribonucleotide reductase: GTP (EC 1.17.4.2), no gene assigned.
- H2O + dGTP → PPi + dGMP in the cytosol. 2'-Deoxyguanosine 5'-triphosphate pyrophosphohydrolase (EC 3.6.1.19), no gene assigned.
- H2O + dGMP → Phosphate + H+ + Deoxyguanosine in the cytosol. 2'-Deoxyguanosine 5'-monophosphate phosphohydrolase (EC 3.1.3.5, 3.1.3.5), no gene assigned.
- H+ + Deoxyguanosine + Triphosphate → H2O + dGTP in the cytosol. dGTP triphosphohydrolase (EC 3.1.5.1), no gene assigned.
- ATP + dGMP ⇌ ADP + dGDP in the cytosol. ATP:(d)GMP phosphotransferase (EC 2.7.4.12, 2.7.4.8), no gene assigned.
- Phosphoenolpyruvate + dGDP → Pyruvate + dGTP in the cytosol. dATP:pyruvate O2-phosphotransferase (EC 2.7.1.40), no gene assigned.
- NADH + H+ + Oxalurate → NAD + Ureidoglycolate in the cytosol. (S)-Ureidoglycolate:NAD+ oxidoreductase (EC 1.1.1.154), no gene assigned.
- NADP + Ureidoglycolate ⇌ NADPH + H+ + Oxalurate in the cytosol. (S)-Ureidoglycolate:NADP+ oxidoreductase (EC 1.1.1.154), no gene assigned.